# Folate transport and metabolism - Staphylococcus equorum
KEGG pathway seqo04981
Organism: Staphylococcus equorum (Prokaryotes > Bacteria > Bacilli > Staphylococcus)
The steps and any description are KEGG's general ones. This genome's genes are matched to them by orthology.
Only part of this genome's gene assignments is listed here.
Class: Organismal Systems > Digestive system

[Genes]
- SE1039_12750: dihydrofolate reductase [K00287; EC 1.5.1.3]
- SE1039_03470: homocysteine S-methyltransferase [K00547; EC 2.1.1.10]
- SE1039_12760: thymidylate synthase [K00560; EC 2.1.1.45]
- SE1039_18030: serine hydroxymethyltransferase [K00600; EC 2.1.2.1]
- SE1039_13830: 5-formyltetrahydrofolate cyclo-ligase [K01934; EC 6.3.3.2]
